Ligand: APOE
Organism: Macaca mulatta
Protein name: Apolipoprotein E

Receptors in cell-cell communication lists:
- ABCA1: listed by ConnectomeDB2025; inferred from the human pair; PMID 14754908, 24814386
- LDLR: listed by ConnectomeDB2025; inferred from the human pair; PMID 12036962
- LILRB3: listed by ConnectomeDB2025; inferred from the human pair; PMID 36588123
- LILRB4: listed by ConnectomeDB2025; inferred from the human pair; PMID 30333625
- LRP1: listed by ConnectomeDB2025; inferred from the human pair; PMID 22622580, 2779654, 31677479
- LRP2: listed by ConnectomeDB2025; inferred from the human pair; PMID 11421580
- LRP4: listed by ConnectomeDB2025; inferred from the human pair; PMID 17889837
- LRP5: listed by ConnectomeDB2025; inferred from the human pair; PMID 9832610
- LRP8: listed by ConnectomeDB2025; inferred from the human pair; PMID 12167620, 12950167
- LSR: listed by ConnectomeDB2025; inferred from the human pair; PMID 29178324, 7509190
- SCARB1: listed by ConnectomeDB2025; inferred from the human pair; PMID 12138091
- SORL1: listed by ConnectomeDB2025; inferred from the human pair; PMID 11294867
- TREM2: listed by ConnectomeDB2025; inferred from the human pair; PMID 26374899, 27477018
- VLDLR: listed by ConnectomeDB2025; inferred from the human pair; PMID 12167620